# Pseudoalteromonas sp. KAN5

Carbohydrate-active enzymes of this genome, by CAZy family (locus or protein name [GenBank protein]).
Taxonomy ID: 2916633
Lineage: cellular organisms; Bacteria; Pseudomonadati; Pseudomonadota; Gammaproteobacteria; Alteromonadales; Pseudoalteromonadaceae; Pseudoalteromonas; unclassified Pseudoalteromonas
Glycoside Hydrolases (GH) in 36 proteins; GlycosylTransferases (GT) in 22 proteins; Polysaccharide Lyases (PL) in 2 proteins; Carbohydrate Esterases (CE) in 3 proteins; Carbohydrate-Binding Modules (CBM) in 19 proteins

GH1
  KAN5_13480 [BDF94510.1]
  KAN5_21140 [BDF95276.1]
GH3
  KAN5_13470 (Celd_1) [BDF94509.1]
  KAN5_21120 (Celd_2) [BDF95274.1]
GH8
  KAN5_04200 (BcsZ) [BDF93582.1]
GH13
  KAN5_07870 (AglA) [BDF93949.1]
  KAN5_07910 [BDF93953.1]
  KAN5_07900 [BDF93952.1]
GH15
  KAN5_07930 (CgA) [BDF93955.1]
GH16
  KAN5_21110 [BDF95273.1]
GH16+CBM13
  KAN5_14740 [BDF94636.1]
GH20
  KAN5_22370 [BDF95399.1]
  KAN5_24280 [BDF95590.1]
  KAN5_02810 (HexB) [BDF93443.1]
GH23
  KAN5_27990 [BDF95961.1]
  KAN5_23090 (MltF) [BDF95471.1]
GH23+CBM50+CBM50
  KAN5_28410 [BDF96003.1]
  KAN5_24780 [BDF95640.1]
GH23+CBM50+CBM50+CBM50
  KAN5_15640 [BDF94726.1]
GH43
  KAN5_20950 [BDF95257.1]
GH50
  KAN5_14730 [BDF94635.1]
  KAN5_14500 [BDF94612.1]
  KAN5_14620 [BDF94624.1]
GH73
  KAN5_18700 (FlgJ) [BDF95032.1]
GH86
  KAN5_23340 [BDF95496.1]
GH97
  KAN5_30710 (SusB) [BDF96233.1]
GH109
  KAN5_32110 (Naga_2) [BDF96373.1]
GH117
  KAN5_14470 [BDF94609.1]
GH171
  KAN5_03770 [BDF93539.1]
GH186
  KAN5_01030 (MdoG) [BDF93265.1]
GHnc
  KAN5_10100 [BDF94172.1]
  KAN5_04740 [BDF93636.1]
  KAN5_06890 (RlpA) [BDF93851.1]
  KAN5_08450 (MltG) [BDF94007.1]
GT1
  KAN5_32090 (fragment) [BDF96371.1]
GT2
  KAN5_27370 (fragment) [BDF95899.1]
  KAN5_23970 [BDF95559.1]
  KAN5_24180 [BDF95580.1]
  KAN5_04220 (BcsA) [BDF93584.1]
  KAN5_01020 (OpgH) [BDF93264.1]
GT4
  KAN5_27360 (fragment) [BDF95898.1]
  KAN5_24170 [BDF95579.1]
  KAN5_24160 [BDF95578.1]
  KAN5_27330 [BDF95895.1]
  KAN5_27350 (fragment) [BDF95897.1]
GT9
  KAN5_22980 (WaaC) [BDF95460.1]
GT19
  KAN5_06430 (LpxB) [BDF93805.1]
GT26
  KAN5_27310 [BDF95893.1]
GT28
  KAN5_32700 (MurG) [BDF96432.1]
GT30
  KAN5_23030 [BDF95465.1]
GT51
  KAN5_23730 (McrA) [BDF95535.1]
  KAN5_02140 (MrcB) [BDF93376.1]
GT56
  KAN5_24110 [BDF95573.1]
GT119
  KAN5_32690 (FtsW) [BDF96431.1]
  KAN5_06900 [BDF93852.1]
GTnc
  KAN5_34270 [BDF96589.1]
PL1+CBM13
  KAN5_07240 [BDF93886.1]
CE4
  KAN5_08070 [BDF93969.1]
CE9
  KAN5_15220 (Naga_1) [BDF94684.1]
CE11
  KAN5_32780 (LpxC) [BDF96440.1]
CBM5+CBM5
  KAN5_20960 [BDF95258.1]
  KAN5_20380 [BDF95200.1]
  KAN5_03070 [BDF93469.1]
CBM13+GH43
  KAN5_20230 [BDF95185.1]
CBM16+PL18
  KAN5_08090 [BDF93971.1]
CBM41+CBM48+GH13
  KAN5_30860 [BDF96248.1]
CBM50
  KAN5_27780 [BDF95940.1]
  KAN5_26660 [BDF95828.1]
  KAN5_25020 (AmiB) [BDF95664.1]
  KAN5_26580 [BDF95820.1]
  KAN5_00730 (NlpD) [BDF93235.1]
CBM73
  KAN5_29110 [BDF96073.1]
CBMnc
  KAN5_25520 [BDF95714.1]